Massilia sp. UMI-21

Carbohydrate-active enzymes of this genome, by CAZy family (locus or protein name [GenBank protein]).
Taxonomy ID: 1337838
Lineage: cellular organisms; Bacteria; Pseudomonadati; Pseudomonadota; Betaproteobacteria; Burkholderiales; Oxalobacteraceae; Telluria group; Massilia; unclassified Massilia
Glycoside Hydrolases (GH) in 55 proteins; GlycosylTransferases (GT) in 57 proteins; Polysaccharide Lyases (PL) in 10 proteins; Carbohydrate Esterases (CE) in 9 proteins; Carbohydrate-Binding Modules (CBM) in 9 proteins

GH1 (5): IM543_02080 [QOY94726.1]; IM543_08405 [QOY95838.1]; IM543_07420 [QOY95666.1]; IM543_14045 [QOY92726.1]; IM543_20215 [QOY93835.1]
GH2 (3): IM543_07255 [QOY95637.1]; IM543_09705 [QOY96072.1]; IM543_14030 [QOY92723.1]
GH3 (2): IM543_07555 (NagZ) [QOY95689.1]; IM543_02075 [QOY94725.1]
GH13 (5): IM543_09100 [QOY95966.1]; IM543_21535 [QOY94053.1]; IM543_19775 [QOY93754.1]; IM543_19875 [QOY93772.1]; IM543_19840 [QOY93765.1]
GH15 (1): IM543_04150 [QOY95094.1]
GH16 (1): IM543_02025 [QOY96479.1]
GH16+CBM56 (1): IM543_15170 [QOY92932.1]
GH23 (3): IM543_02475 [QOY94796.1]; IM543_08935 [QOY95937.1]; IM543_21140 [QOY96795.1]
GH23+CBM50 (1): IM543_10130 [QOY96613.1]
GH24 (1): IM543_11165 [QOY96321.1]
GH28 (2): IM543_21920 [QOY94119.1]; IM543_09800 [QOY96090.1]
GH29 (2): IM543_17710 [QOY93380.1]; IM543_17715 [QOY93381.1]
GH31 (1): IM543_14780 [QOY92862.1]
GH33 (1): IM543_13910 [QOY92704.1]
GH35+CBM32 (1): IM543_03785 [QOY96510.1]
GH43 (4): IM543_09735 [QOY96077.1]; IM543_09840 [QOY96096.1]; IM543_22875 [QOY94287.1]; IM543_13685 [QOY92664.1]
GH43+CBM13 (1): IM543_14730 [QOY92854.1]
GH43+CBM91 (1): IM543_21950 [QOY94125.1]
GH43+GH35 (1): IM543_09745 [QOY96079.1]
GH73 (3): IM543_06870 [QOY95572.1]; IM543_21705 (fragment) [QOY94083.1]; IM543_18865 (FlgJ) [QOY93588.1]
GH97 (1): IM543_05435 [QOY95309.1]
GH102 (1): IM543_04470 [QOY95153.1]
GH103 (1): IM543_07880 (MltB) [QOY95744.1]
GH104 (1): IM543_02110 [QOY96482.1]
GH105 (3): IM543_03795 [QOY96511.1]; IM543_21970 [QOY94129.1]; IM543_09835 [QOY96095.1]
GH115 (1): IM543_09690 [QOY96069.1]
GH154 (1): IM543_03800 [QOY95029.1]
GH159 (1): IM543_17550 [QOY93349.1]
GHnc (1): IM543_12550 (MltG) [QOY92460.1]
GT1 (3): IM543_08600 [QOY95876.1]; IM543_11045 [QOY96302.1]; IM543_18035 [QOY93441.1]
GT2 (7): IM543_08175 [QOY95796.1]; IM543_20230 [QOY96776.1]; IM543_19025 [QOY93618.1]; IM543_15800 [QOY93041.1]; IM543_20360 [QOY93858.1]; IM543_19035 [QOY93620.1]; IM543_17685 [QOY93375.1]
GT4 (18): IM543_21735 [QOY94088.1]; IM543_01805 [QOY94679.1]; IM543_01800 [QOY94678.1]; IM543_08170 [QOY95795.1]; IM543_21060 [QOY93977.1]; IM543_10350 [QOY96184.1]; IM543_21740 [QOY94089.1]; IM543_10365 [QOY96187.1]; IM543_01815 [QOY94681.1]; IM543_13980 [QOY96686.1]; IM543_08970 [QOY95943.1]; IM543_08205 [QOY96582.1]; IM543_10115 [QOY96145.1]; IM543_08200 [QOY95801.1]; IM543_17690 [QOY93376.1]; IM543_19005 [QOY93614.1]; IM543_19015 [QOY93616.1]; IM543_13370 (fragment) [QOY92605.1]
GT4+GT4 (1): IM543_20345 [QOY93855.1]
GT9 (2): IM543_20860 (WaaC) [QOY93945.1]; IM543_07140 (WaaF) (fragment) [QOY96559.1]
GT14 (1): IM543_08185 [QOY95798.1]
GT19 (1): IM543_14630 (LpxB) [QOY96695.1]
GT20 (2): IM543_04140 [QOY95092.1]; IM543_03090 (GgpS) [QOY94899.1]
GT26 (1): IM543_08220 [QOY95804.1]
GT28 (1): IM543_05860 (MurG) [QOY95388.1]
GT30 (1): IM543_20855 (WaaA) [QOY93944.1]
GT41 (2): IM543_07010 [QOY95596.1]; IM543_18665 [QOY93554.1]
GT51 (6): IM543_03350 [QOY94949.1]; IM543_13415 [QOY96675.1]; IM543_20970 (MtgA) [QOY96791.1]; IM543_11745 [QOY96644.1]; IM543_13830 (PbpC) [QOY92688.1]; IM543_18255 [QOY93482.1]
GT60 (1): IM543_02525 [QOY94804.1]
GT84+GH189+GHnc (1): IM543_02755 [QOY94840.1]
GT104 (1): IM543_16135 (EarP) [QOY93095.1]
GT119 (2): IM543_04895 (RodA) [QOY95213.1]; IM543_05855 (FtsW) [QOY95387.1]
GT121 (2): IM543_20225 [QOY93837.1]; IM543_01795 [QOY94677.1]
GT136 (2): IM543_13210 (fragment) [QOY92577.1]; IM543_20355 [QOY93857.1]
GTnc (2): IM543_01785 [QOY94675.1]; IM543_01825 [QOY94683.1]
PL1 (1): IM543_21915 [QOY94118.1]
PL1+CE8 (1): IM543_21895 [QOY94115.1]
PL4 (1): IM543_16605 [QOY93178.1]
PL11 (1): IM543_09860 [QOY96100.1]
PL11+CBM35 (1): IM543_14025 [QOY92722.1]
PL12 (1): IM543_08210 [QOY95802.1]
PL15 (1): IM543_08180 [QOY95797.1]
PL26 (2): IM543_09700 [QOY96071.1]; IM543_09850 [QOY96098.1]
PL42 (1): IM543_03790 [QOY95028.1]
CE4 (1): IM543_06120 (PuuE) [QOY95435.1]
CE7 (1): IM543_14015 [QOY92720.1]
CE9 (1): IM543_07565 (NagA) [QOY95690.1]
CE11 (1): IM543_05900 [QOY95395.1]
CE12 (2): IM543_09845 [QOY96097.1]; IM543_21890 [QOY94114.1]
CE12+CE12 (1): IM543_09825 [QOY96607.1]
CE20 (1): IM543_09715 [QOY96605.1]
CBM48+GH13 (1): IM543_19785 [QOY93756.1]
CBM50 (2): IM543_22070 [QOY94146.1]; IM543_17335 [QOY93310.1]